MapMan bin: Protein translocation > chloroplast > thylakoid membrane SRP insertion system > SRP receptor protein (cpFtsY)
Species: Actinidia chinensis
Database: MapMan bin assignment (PLAZA 5.0)
Identifier: 23.1.7.4
Parent bin: Protein translocation > chloroplast > thylakoid membrane SRP insertion system

Genes assigned to this bin (2):
- Actinidia12718
- Actinidia33435
